Cysteine and methionine metabolism - Onthophagus taurus (bull-headed dung beetle)
KEGG pathway otu00270
Organism: Onthophagus taurus (bull-headed dung beetle) (Eukaryotes > Animals > Insects > Coleoptera)
Derived from the reference map by orthology, which does not show that the pathway is active here.
Class: Metabolism > Amino acid metabolism

Cysteine and methionine are sulfur-containing amino acids. Cysteine is synthesized from serine through different pathways in different organism groups. In bacteria and plants, cysteine is converted from serine (via acetylserine) by transfer of hydrogen sulfide. In animals, methionine-derived homocysteine is used as sulfur source and its condensation product with serine (cystathionine) is converted to cysteine. Cysteine is metabolized to pyruvate in multiple routes. Methionine is an essential amino acid, which animals cannot synthesize. In bacteria and plants, methionine is synthesized from aspartate. S-Adenosylmethionine (SAM), synthesized from methionine and ATP, is a methyl group donor in many important transfer reactions including DNA methylation for regulation of gene expression. SAM may also be used to regenerate methionine in the methionine salvage pathway.

Methionine degradation (module M00035, complete in this genome)
(1) L-Methionine => S-Adenosyl-L-methionine. Orthophosphate + Diphosphate + S-Adenosyl-L-methionine <=> ATP + L-Methionine + H2O (R00177, EC 2.5.1.6). Catalysed by S-adenosylmethionine synthetase: Sam-S (111428127).
(2) S-Adenosyl-L-methionine => S-Adenosyl-L-homocysteine. S-Adenosyl-L-methionine + DNA cytosine <=> S-Adenosyl-L-homocysteine + 5-Methylcytosine in DNA (R04858, EC 2.1.1.37). Catalysed by DNA (cytosine-5)-methyltransferase 1: 111413477.
(3) S-Adenosyl-L-homocysteine => L-Homocysteine. S-Adenosyl-L-homocysteine + H2O <=> Adenosine + L-Homocysteine (R00192, EC 3.13.2.1). Catalysed by adenosylhomocysteinase: 111413886, Ahcy (111424722).
(4) L-Serine + L-Homocysteine => L-Cystathionine. L-Serine + L-Homocysteine <=> L-Cystathionine + H2O (R01290, EC 4.2.1.22). Catalysed by cystathionine beta-synthase: Cbs (111416641).

Methionine salvage pathway (module M00034, partly present)
(1) L-Methionine => S-Adenosyl-L-methionine. Reaction R00177 (Sam-S), as in step 1 of module M00035.
(2) S-Adenosyl-L-methionine => S-Adenosylmethioninamine. S-Adenosyl-L-methionine + H+ <=> S-Adenosylmethioninamine + CO2 (R00178, EC 4.1.1.50). Catalysed by S-adenosylmethionine decarboxylase: SamDC (111426473).
(3) S-Adenosylmethioninamine => 5'-Methylthioadenosine. S-Adenosylmethioninamine + Putrescine <=> 5'-Methylthioadenosine + Spermidine (R01920, EC 2.5.1.16). Catalysed by spermidine synthase: SpdS (111424325).
(4) 5'-Methylthioadenosine => 5-Methylthio-D-ribose. Reaction R01401. No gene is listed for this step.
(5) 5-Methylthio-D-ribose => S-Methyl-5-thio-D-ribose 1-phosphate. Reaction R04143. No gene is listed for this step.
- Alternative to steps 4-5: 5'-Methylthioadenosine => S-Methyl-5-thio-D-ribose 1-phosphate. 5'-Methylthioadenosine + Orthophosphate <=> Adenine + S-Methyl-5-thio-D-ribose 1-phosphate (R01402, EC 2.4.2.28). Catalysed by 5'-methylthioadenosine phosphorylase: 111417872, Mtap (111421382).
(6) S-Methyl-5-thio-D-ribose 1-phosphate <=> S-Methyl-5-thio-D-ribulose 1-phosphate (R04420, EC 5.3.1.23). Catalysed by methylthioribose-1-phosphate isomerase: 111413327.
(7) S-Methyl-5-thio-D-ribulose 1-phosphate => 2,3-Diketo-5-methylthiopentyl-1-phosphate. S-Methyl-5-thio-D-ribulose 1-phosphate <=> 2,3-Diketo-5-methylthiopentyl-1-phosphate + H2O (R07392, EC 4.2.1.109). Catalysed by methylthioribulose-1-phosphate dehydratase: 111418280.
(8) 2,3-Diketo-5-methylthiopentyl-1-phosphate => 2-Hydroxy-3-keto-5-methylthiopentenyl-1-phosphate. Reaction R07393. No gene is listed for this step.
(9) 2-Hydroxy-3-keto-5-methylthiopentenyl-1-phosphate => 1,2-Dihydroxy-5-(methylthio)pent-1-en-3-one. Reaction R07394. No gene is listed for this step.
(10) 1,2-Dihydroxy-5-(methylthio)pent-1-en-3-one => 4-Methylthio-2-oxobutanoic acid. 1,2-Dihydroxy-5-(methylthio)pent-1-en-3-one + Oxygen <=> 4-Methylthio-2-oxobutanoic acid + Formate (R07364, EC 1.13.11.54). Catalysed by 1,2-dihydroxy-3-keto-5-methylthiopentene dioxygenase: Adi1 (111424841).
(11) 4-Methylthio-2-oxobutanoic acid => L-Methionine. 4-Methylthio-2-oxobutanoic acid + L-Glutamate <=> L-Methionine + 2-Oxoglutarate (R07396, EC 2.6.1.5). Catalysed by tyrosine aminotransferase: Tat (111424897).

Further reactions
- L-Cystathionine => L-Homocysteine. L-Cystathionine + H2O <=> L-Homocysteine + Ammonia + Pyruvate (R01286, EC 4.4.1.13). Catalysed by kynurenine---oxoglutarate transaminase / cysteine-S-conjugate beta-lyase / glutamine---phenylpyruvate transaminase: 111422860, Kyat (111426922).
- L-Cystathionine <=> L-Cysteine. L-Cystathionine + H2O <=> L-Cysteine + Ammonia + 2-Oxobutanoate (R01001, EC 4.4.1.1). Catalysed by cystathionine gamma-lyase: Cth (111413835).
- S-Adenosyl-L-methionine => S-Adenosyl-L-homocysteine. S-Adenosyl-L-methionine + Glycine <=> S-Adenosyl-L-homocysteine + Sarcosine (R00367, EC 2.1.1.20). Catalysed by glycine N-methyltransferase: Gnmt (111414017).
- 1,2-Dihydroxy-5-(methylthio)pent-1-en-3-one => 3-(Methylthio)propanoate. 1,2-Dihydroxy-5-(methylthio)pent-1-en-3-one + Oxygen <=> 3-(Methylthio)propanoate + Formate + CO (R07363, EC 1.13.11.53). Catalysed by 1,2-dihydroxy-3-keto-5-methylthiopentene dioxygenase: Adi1.
- L-Homocysteine => L-Methionine. S-Methyl-L-methionine + L-Homocysteine <=> 2 L-Methionine (R11063, EC 2.1.1.10). Catalysed by homocysteine S-methyltransferase: 111427704, 111427705.
- 2-Oxobutanoate <=> (S)-2-Aminobutanoate. (S)-2-Aminobutanoate + 2-Oxoglutarate <=> 2-Oxobutanoate + L-Glutamate (R10991, EC 2.6.1.42). Catalysed by branched-chain amino acid aminotransferase: Bcat (111413669).
- (S)-2-Aminobutanoate => gamma-L-Glutamyl-L-2-aminobutyrate. ATP + L-Glutamate + (S)-2-Aminobutanoate <=> ADP + Orthophosphate + gamma-L-Glutamyl-L-2-aminobutyrate (R10993, EC 6.3.2.2). Catalysed by glutamate---cysteine ligase catalytic subunit: Gclc (111427825); glutamate---cysteine ligase regulatory subunit: Gclm (111418879).
- gamma-L-Glutamyl-L-2-aminobutyrate => Ophthalmate. ATP + gamma-L-Glutamyl-L-2-aminobutyrate + Glycine <=> ADP + Orthophosphate + Ophthalmate (R10994, EC 6.3.2.3). Catalysed by glutathione synthase: 111416772.
- 2-Oxobutanoate <=> (S)-2-Aminobutanoate. L-Alanine + 2-Oxobutanoate <=> Pyruvate + (S)-2-Aminobutanoate (R10992, EC 2.6.1.44). Catalysed by alanine-glyoxylate transaminase / (R)-3-amino-2-methylpropionate-pyruvate transaminase: 111421259.
- L-Cysteine <=> Pyruvate. L-Cysteine + H2O <=> Hydrogen sulfide + Pyruvate + Ammonia (R00782, EC 4.4.1.1, 4.4.1.13). Catalysed by kynurenine---oxoglutarate transaminase / cysteine-S-conjugate beta-lyase / glutamine---phenylpyruvate transaminase: 111422860, Kyat; cystathionine gamma-lyase: Cth.
- L-Cysteine => 3-Sulfino-L-alanine. L-Cysteine + Oxygen <=> 3-Sulfino-L-alanine (R00893, EC 1.13.11.20). Catalysed by cysteine dioxygenase: 111426632.
- 3-Sulfino-L-alanine => 3-Sulfinylpyruvate. 3-Sulfino-L-alanine + 2-Oxoglutarate <=> 3-Sulfinylpyruvate + L-Glutamate (R02619, EC 2.6.1.1). Catalysed by aspartate aminotransferase, cytoplasmic: Got1 (111417846); aspartate aminotransferase, mitochondrial: 111417213, 111426273, Got2 (111427818).
- Mercaptopyruvate => 3-Mercaptolactate. 3-Mercaptolactate + NAD+ <=> Mercaptopyruvate + NADH + H+ (R03104, EC 1.1.1.27). Catalysed by L-lactate dehydrogenase: 111419880, 111425786, 111425787, 111429444.
- L-Cysteine <=> Mercaptopyruvate. L-Cysteine + 2-Oxoglutarate <=> Mercaptopyruvate + Glutamate (R00896, EC 2.6.1.1). Catalysed by aspartate aminotransferase, cytoplasmic: Got1; aspartate aminotransferase, mitochondrial: 111417213, 111426273, Got2.
- L-Cysteate <=> 3-Sulfopyruvate. L-Cysteate + 2-Oxoglutarate <=> 3-Sulfopyruvate + L-Glutamate (R02433, EC 2.6.1.1). Catalysed by aspartate aminotransferase, cytoplasmic: Got1; aspartate aminotransferase, mitochondrial: 111417213, 111426273, Got2.
- L-Cystine => Thiocysteine. L-Cystine + H2O <=> Pyruvate + Ammonia + Thiocysteine (R02408, EC 4.4.1.1, 4.4.1.13). Catalysed by kynurenine---oxoglutarate transaminase / cysteine-S-conjugate beta-lyase / glutamine---phenylpyruvate transaminase: 111422860, Kyat; cystathionine gamma-lyase: Cth.
- O-Phospho-L-serine <=> 3-Phosphonooxypyruvate. O-Phospho-L-serine + 2-Oxoglutarate <=> 3-Phosphonooxypyruvate + L-Glutamate (R04173, EC 2.6.1.52). Catalysed by phosphoserine aminotransferase: 111414477.
- 3-Phosphonooxypyruvate <=> 3-Phospho-D-glycerate. 3-Phospho-D-glycerate + NAD+ <=> 3-Phosphonooxypyruvate + NADH + H+ (R01513, EC 1.1.1.95). Catalysed by D-3-phosphoglycerate dehydrogenase / 2-oxoglutarate reductase: 111417491.
- (2R)-3-Sulfolactate <=> 3-Sulfopyruvate. (2R)-3-Sulfolactate + NAD+ <=> 3-Sulfopyruvate + NADH + H+ (R07136, EC 1.1.1.37). Catalysed by malate dehydrogenase: Mdh1 (111423720); malate dehydrogenase: 111413175, Mdh2 (111418228), 111426136.

Compounds on the reference map, across all species
S-Adenosyl-L-methionine; S-Adenosyl-L-homocysteine; Pyruvate; L-Alanine; L-Aspartate; Glutathione; Sulfate; L-Serine; L-Methionine; Sulfite; L-Cysteine; 2-Oxobutanoate; L-Homocysteine; 5'-Methylthioadenosine; 3-Phospho-D-glycerate; L-Homoserine; Hydrogen sulfide; Methanethiol; L-Aspartate 4-semialdehyde; L-Cystine; L-Cysteate; 3-Sulfino-L-alanine; D-Cysteine; Mercaptopyruvate; O-Acetyl-L-serine; O-Phospho-L-serine; O-Acetyl-L-homoserine; O-Phospho-L-homoserine; O-Succinyl-L-homoserine; S-Adenosylmethioninamine; 4-Methylthio-2-oxobutanoic acid; 1-Aminocyclopropane-1-carboxylate; L-Homocystine; Thiocysteine; Dehydroalanine; L-Cystathionine; (S)-2-Aminobutanoate; L-Methionine S-oxide; 4-Phospho-L-aspartate; 5-Methylthio-D-ribose; N-Formylmethionine; 3-Phosphonooxypyruvate; S-Inosyl-L-homocysteine; S-Ribosyl-L-homocysteine; S-Methyl-5-thio-D-ribose 1-phosphate; S-Methyl-5-thio-D-ribulose 1-phosphate; Nicotianamine; Aminoacyl-L-methionine; S-Glutathionyl-L-cysteine; 3-Sulfinylpyruvate; 3-Sulfopyruvate; 3-Mercaptolactate; S-Sulfo-L-cysteine; Ethylene; 3-(Methylthio)propanoate; Sulfur dioxide; 1-Deoxy-D-xylulose 5-phosphate; HSO3-; (S)-3-Sulfolactate; (2R)-3-Sulfolactate; 1,2-Dihydroxy-5-(methylthio)pent-1-en-3-one; 2,3-Diketo-5-methylthiopentyl-1-phosphate; 2-Hydroxy-3-keto-5-methylthiopentenyl-1-phosphate; N-Acyl-L-homoserine lactone; 5'-S-Methyl-5'-thioinosine; gamma-L-Glutamyl-L-2-aminobutyrate; Ophthalmate; S-Methyl-1-thio-D-xylulose 5-phosphate

Modules complete in this genome
- Methionine degradation (M00035)
- Cysteine biosynthesis, homocysteine + serine => cysteine (M00338)

Related pathways
- Glycolysis / Gluconeogenesis; Alanine, aspartate and glutamate metabolism; Glycine, serine and threonine metabolism; Valine, leucine and isoleucine biosynthesis; Taurine and hypotaurine metabolism; Glutathione metabolism; Pyruvate metabolism; Propanoate metabolism; Pantothenate and CoA biosynthesis; Terpenoid backbone biosynthesis; Sulfur metabolism
